Organism: Marchantia polymorpha
Source: MapMan bin assignment (PLAZA 5.0)

Genes assigned to this bin (1):
- Mapoly0005s0074

MapMan bin: Carbohydrate metabolism > plastidial glycolysis > enolase
Identifier: 3.12.7
Parent bin: Carbohydrate metabolism > plastidial glycolysis
